Organism: Panicum hallii
Source: MapMan bin assignment (PLAZA 5.0)

Genes assigned to this bin (1):
- Pahal.3G319600

MapMan bin: RNA processing > mRNA silencing > miRNA pathway > pri-miRNA-DCL1 association factor (DAWDLE)
Identifier: 16.9.2.2
Parent bin: RNA processing > mRNA silencing > miRNA pathway
